Metabolic network rhea_XENTR of Xenopus tropicalis (Western clawed frog) (Silurana tropicalis): one group of reactions.

- methanethiol oxidase: formaldehyde + hydrogen sulfide + H(+) + H2O2 <=> methanethiol + O2 + H2O [generic compartment 1]. Genes: selenbp1
- thioredoxin-disulfide reductase (NADPH): [thioredoxin]-dithiol + NADP(+) <=> [thioredoxin]-disulfide + NADPH [generic compartment 1]. Genes: selenot

Group: Oxidoreductases: acting on a sulfur group of donors (EC 1.8)
